# Glycolysis / Gluconeogenesis - Geobacillus zalihae
KEGG pathway gza00010
Organism: Geobacillus zalihae (Prokaryotes > Bacteria > Bacilli > Geobacillus)
The steps and any description are KEGG's general ones. This genome's genes are matched to them by orthology.
Class: Metabolism > Carbohydrate metabolism

Glycolysis is the process of converting glucose into pyruvate and generating small amounts of ATP (energy) and NADH (reducing power). It is a central pathway that produces important precursor metabolites: six-carbon compounds of glucose-6P and fructose-6P and three-carbon compounds of glycerone-P, glyceraldehyde-3P, glycerate-3P, phosphoenolpyruvate, and pyruvate. Acetyl-CoA, another important precursor metabolite, is produced by oxidative decarboxylation of pyruvate. When the enzyme genes of this pathway are examined in completely sequenced genomes, the reaction steps of three-carbon compounds from glycerone-P to pyruvate form a conserved core module, which is found in almost all organisms and which sometimes contains operon structures in bacterial genomes. Gluconeogenesis is a synthesis pathway of glucose from noncarbohydrate precursors. It is essentially a reversal of glycolysis with minor variations of alternative paths.

Glycolysis (Embden-Meyerhof pathway), glucose => pyruvate (module M00001, complete in this genome):
1. alpha-D-Glucose => alpha-D-Glucose 6-phosphate. ATP + alpha-D-Glucose <=> ADP + alpha-D-Glucose 6-phosphate (R01786, EC 2.7.1.2). Catalysed by glucokinase: IC807_08370.
2. alpha-D-Glucose 6-phosphate <=> D-Fructose 6-phosphate (R13199, EC 5.3.1.9). Catalysed by glucose-6-phosphate isomerase: IC807_06425, IC807_10785.
3. D-Fructose 6-phosphate => D-Fructose 1,6-bisphosphate. ATP + D-Fructose 6-phosphate <=> ADP + D-Fructose 1,6-bisphosphate (R00756, EC 2.7.1.11). Catalysed by 6-phosphofructokinase 1: pfkA (IC807_09915).
4. D-Fructose 1,6-bisphosphate <=> Glycerone phosphate + D-Glyceraldehyde 3-phosphate (R01068, EC 4.1.2.13). Catalysed by fructose-bisphosphate aldolase, class II: IC807_12965.
5. Glycerone phosphate <=> D-Glyceraldehyde 3-phosphate. D-Glyceraldehyde 3-phosphate <=> Glycerone phosphate (R01015, EC 5.3.1.1). Catalysed by triosephosphate isomerase (TIM): IC807_11385.
6. D-Glyceraldehyde 3-phosphate <=> 3-Phospho-D-glyceroyl phosphate. D-Glyceraldehyde 3-phosphate + Orthophosphate + NAD+ <=> 3-Phospho-D-glyceroyl phosphate + NADH + H+ (R01061, EC 1.2.1.12, 1.2.1.59). Catalysed by glyceraldehyde 3-phosphate dehydrogenase (phosphorylating): gap (IC807_11395); glyceraldehyde-3-phosphate dehydrogenase (NAD(P)+) (phosphorylating): IC807_09850. Alternatively: D-Glyceraldehyde 3-phosphate + Orthophosphate + NADP+ <=> 3-Phospho-D-glyceroyl phosphate + NADPH + H+ (R01063, EC 1.2.1.59). Catalysed by glyceraldehyde-3-phosphate dehydrogenase (NAD(P)+) (phosphorylating): IC807_09850.
7. 3-Phospho-D-glyceroyl phosphate <=> 3-Phospho-D-glycerate. ATP + 3-Phospho-D-glycerate <=> ADP + 3-Phospho-D-glyceroyl phosphate (R01512, EC 2.7.2.3). Catalysed by phosphoglycerate kinase: IC807_11390.
8. 3-Phospho-D-glycerate <=> 2-Phospho-D-glycerate. 2-Phospho-D-glycerate <=> 3-Phospho-D-glycerate (R01518, EC 5.4.2.12). Catalysed by 2,3-bisphosphoglycerate-independent phosphoglycerate mutase: IC807_11380.
9. 2-Phospho-D-glycerate <=> Phosphoenolpyruvate. 2-Phospho-D-glycerate <=> Phosphoenolpyruvate + H2O (R00658, EC 4.2.1.11). Catalysed by enolase 1/2/3: eno (IC807_11375).
10. Phosphoenolpyruvate => Pyruvate. ATP + Pyruvate <=> ADP + Phosphoenolpyruvate (R00200, EC 2.7.1.40). Catalysed by pyruvate kinase: pyk (IC807_09910), IC807_11245.

Gluconeogenesis, oxaloacetate => fructose-6P (module M00003, complete in this genome):
1. Oxaloacetate => Phosphoenolpyruvate. ATP + Oxaloacetate <=> ADP + Phosphoenolpyruvate + CO2 (R00341, EC 4.1.1.49). Catalysed by phosphoenolpyruvate carboxykinase (ATP): pckA (IC807_10410).
2. Phosphoenolpyruvate <=> 2-Phospho-D-glycerate. Reaction R00658 (eno), as in step 9 of module M00001.
3. 2-Phospho-D-glycerate <=> 3-Phospho-D-glycerate. Reaction R01518 (IC807_11380), as in step 8 of module M00001.
4. 3-Phospho-D-glycerate <=> 3-Phospho-D-glyceroyl phosphate. Reaction R01512 (IC807_11390), as in step 7 of module M00001.
5. 3-Phospho-D-glyceroyl phosphate <=> D-Glyceraldehyde 3-phosphate. Reaction R01061 (gap, IC807_09850), as in step 6 of module M00001. Alternatively: Reaction R01063 (IC807_09850), as in step 6 of module M00001.
6. D-Glyceraldehyde 3-phosphate <=> Glycerone phosphate. Reaction R01015 (IC807_11385), as in step 5 of module M00001.
7. Glycerone phosphate + D-Glyceraldehyde 3-phosphate <=> D-Fructose 1,6-bisphosphate. Reaction R01068 (IC807_12965), as in step 4 of module M00001.
8. D-Fructose 1,6-bisphosphate => D-Fructose 6-phosphate. D-Fructose 1,6-bisphosphate + H2O <=> D-Fructose 6-phosphate + Orthophosphate (R00762, EC 3.1.3.11). Catalysed by fructose-1,6-bisphosphatase II: glpX (IC807_12950).

Pyruvate oxidation, pyruvate => acetyl-CoA (module M00307, complete in this genome):
1. Pyruvate + Thiamin diphosphate => 2-(alpha-Hydroxyethyl)thiamine diphosphate. Pyruvate + Thiamin diphosphate <=> 2-(alpha-Hydroxyethyl)thiamine diphosphate + CO2 (R00014, EC 1.2.4.1). Catalysed by pyruvate dehydrogenase E1 component subunit alpha: pdhA (IC807_00950), pdhA (IC807_12190); pyruvate dehydrogenase E1 component subunit beta: pdhB (IC807_00955), IC807_12185.
2. 2-(alpha-Hydroxyethyl)thiamine diphosphate + Enzyme N6-(lipoyl)lysine <=> [Dihydrolipoyllysine-residue acetyltransferase] S-acetyldihydrolipoyllysine + Thiamin diphosphate (R03270, EC 1.2.4.1). Catalysed by pyruvate dehydrogenase E1 component subunit alpha: pdhA; pyruvate dehydrogenase E1 component subunit beta: pdhB, IC807_12185.
3. [Dihydrolipoyllysine-residue acetyltransferase] S-acetyldihydrolipoyllysine <=> Acetyl-CoA + Enzyme N6-(dihydrolipoyl)lysine. Acetyl-CoA + Enzyme N6-(dihydrolipoyl)lysine <=> CoA + [Dihydrolipoyllysine-residue acetyltransferase] S-acetyldihydrolipoyllysine (R02569, EC 2.3.1.12). Catalysed by pyruvate dehydrogenase E2 component (dihydrolipoyllysine-residue acetyltransferase): IC807_00960, IC807_02755, IC807_12195, IC807_17190.
- Alternative to steps 1-3: Pyruvate => Acetyl-CoA. Pyruvate + CoA + NAD+ <=> Acetyl-CoA + CO2 + NADH + H+ (R00209, EC 1.2.1.104). Catalysed by pyruvate dehydrogenase E1 component subunit alpha: pdhA; pyruvate dehydrogenase E1 component subunit beta: pdhB, IC807_12185; dihydrolipoyl dehydrogenase: lpdA (IC807_00965), lpdA (IC807_02760), lpdA (IC807_08045); pyruvate dehydrogenase E2 component (dihydrolipoyllysine-residue acetyltransferase): IC807_00960, IC807_02755, IC807_12195, IC807_17190. Alternatively: 2 Reduced ferredoxin + Acetyl-CoA + CO2 + 2 H+ <=> 2 Oxidized ferredoxin + Pyruvate + CoA (R01196, EC 1.2.7.11). Catalysed by 2-oxoglutarate/2-oxoacid ferredoxin oxidoreductase subunit alpha: IC807_02120; 2-oxoglutarate/2-oxoacid ferredoxin oxidoreductase subunit beta: IC807_02125.
4. Enzyme N6-(dihydrolipoyl)lysine <=> Enzyme N6-(lipoyl)lysine. Enzyme N6-(dihydrolipoyl)lysine + NAD+ <=> Enzyme N6-(lipoyl)lysine + NADH + H+ (R07618, EC 1.8.1.4). Catalysed by dihydrolipoyl dehydrogenase: lpdA.

Further reactions:
- alpha-D-Glucose <=> beta-D-Glucose (R01602, EC 5.1.3.3). Catalysed by aldose 1-epimerase: IC807_05650, IC807_05695.
- beta-D-Glucose => beta-D-Glucose 6-phosphate. ATP + beta-D-Glucose <=> ADP + beta-D-Glucose 6-phosphate (R01600, EC 2.7.1.2). Catalysed by glucokinase: IC807_08370.
- alpha-D-Glucose 6-phosphate <=> beta-D-Glucose 6-phosphate (R02739, EC 5.3.1.9). Catalysed by glucose-6-phosphate isomerase: IC807_06425, IC807_10785.
- alpha-D-Glucose 6-phosphate <=> beta-D-Fructose 6-phosphate (R02740, EC 5.3.1.9). Catalysed by glucose-6-phosphate isomerase: IC807_06425, IC807_10785.
- Acetate => Acetyl-CoA. ATP + Acetate + CoA <=> AMP + Diphosphate + Acetyl-CoA (R00235, EC 6.2.1.1). Catalysed by acetyl-CoA synthetase: IC807_10010, IC807_10150, acsA (IC807_10205).
- Acetaldehyde <=> Acetate. Acetaldehyde + NAD+ + H2O <=> Acetate + NADH + H+ (R00710, EC 1.2.1.3). Catalysed by aldehyde dehydrogenase (NAD+): IC807_03410, IC807_06170.
- Acetaldehyde <=> Acetate. Acetaldehyde + NADP+ + H2O <=> Acetate + NADPH + H+ (R00711, EC 1.2.1.-). Catalysed by aldehyde dehydrogenase: IC807_12060.
- (S)-Lactate <=> Pyruvate. (S)-Lactate + NAD+ <=> Pyruvate + NADH + H+ (R00703, EC 1.1.1.27). Catalysed by L-lactate dehydrogenase: IC807_16140.
- Ethanol <=> Acetaldehyde. Ethanol + NADP+ <=> Acetaldehyde + NADPH + H+ (R00746, EC 1.1.1.2). Catalysed by alcohol dehydrogenase (NADP+): IC807_14440.
- Ethanol <=> Acetaldehyde. Ethanol + NAD+ <=> Acetaldehyde + NADH + H+ (R00754, EC 1.1.1.1). Catalysed by S-(hydroxymethyl)glutathione dehydrogenase / alcohol dehydrogenase: IC807_10055.
- D-Glucose 1-phosphate <=> alpha-D-Glucose 6-phosphate (R00959, EC 5.4.2.2). Catalysed by phosphoglucomutase: IC807_16390; phosphomannomutase / phosphoglucomutase: IC807_15510.
- D-Glucose => alpha-D-Glucose 6-phosphate. Protein N(pi)-phospho-L-histidine + D-Glucose <=> Protein histidine + alpha-D-Glucose 6-phosphate (R02738, EC 2.7.1.199). Catalysed by sugar PTS system EIIA component: IC807_13215; glucose PTS system EIICBA or EIICB component: IC807_00750.
- Salicin => Salicin 6-phosphate. Protein N(pi)-phospho-L-histidine + Salicin <=> Protein histidine + Salicin 6-phosphate (R04394, EC 2.7.1.-). Catalysed by sugar PTS system EIIA component: IC807_13215.
- Salicin 6-phosphate => beta-D-Glucose 6-phosphate. Salicin 6-phosphate + H2O <=> Salicyl alcohol + beta-D-Glucose 6-phosphate (R05134, EC 3.2.1.86). Catalysed by 6-phospho-beta-glucosidase: IC807_12170; 6-phospho-beta-glucosidase: IC807_00300, IC807_05465, IC807_07785, ascB (IC807_09660).
- Arbutin => Arbutin 6-phosphate. Protein N(pi)-phospho-L-histidine + Arbutin <=> Protein histidine + Arbutin 6-phosphate (R05132, EC 2.7.1.-). Catalysed by sugar PTS system EIIA component: IC807_13215.
- Arbutin 6-phosphate => beta-D-Glucose 6-phosphate. Arbutin 6-phosphate + H2O <=> Hydroquinone + beta-D-Glucose 6-phosphate (R05133, EC 3.2.1.86). Catalysed by 6-phospho-beta-glucosidase: IC807_12170; 6-phospho-beta-glucosidase: IC807_00300, IC807_05465, IC807_07785, ascB.

Modules complete in this genome:
- Glycolysis, core module involving three-carbon compounds (M00002)
- Gluconeogenesis, oxaloacetate => fructose-6P (M00003)
- Glycolysis (Embden-Meyerhof pathway), glucose => pyruvate (M00001)
- Pyruvate oxidation, pyruvate => acetyl-CoA (M00307)
